One carbon pool by folate - Micromonospora sp. HM134
KEGG pathway mich00670
Organism: Micromonospora sp. HM134 (Prokaryotes > Bacteria > Actinomycetota > Micromonospora)
The steps and any description are KEGG's general ones. This genome's genes are matched to them by orthology.
Class: Metabolism > Metabolism of cofactors and vitamins

C1-unit interconversion, prokaryotes (module M00140, partly present)
1. Tetrahydrofolate <=> 5,10-Methylenetetrahydrofolate. 5,10-Methylenetetrahydrofolate + Glycine + H2O <=> Tetrahydrofolate + L-Serine (R00945, EC 2.1.2.1). Catalysed by glycine hydroxymethyltransferase: FJK98_16520.
2. 5,10-Methylenetetrahydrofolate <=> 5,10-Methenyltetrahydrofolate. 5,10-Methylenetetrahydrofolate + NADP+ <=> 5,10-Methenyltetrahydrofolate + NADPH (R01220, EC 1.5.1.5). Catalysed by methylenetetrahydrofolate dehydrogenase (NADP+) / methenyltetrahydrofolate cyclohydrolase: FJK98_17665, FJK98_28205.
3. 5,10-Methenyltetrahydrofolate <=> 10-Formyltetrahydrofolate. 5,10-Methenyltetrahydrofolate + H2O <=> 10-Formyltetrahydrofolate + H+ (R01655, EC 3.5.4.9). Catalysed by methylenetetrahydrofolate dehydrogenase (NADP+) / methenyltetrahydrofolate cyclohydrolase: FJK98_17665, FJK98_28205.
4. 10-Formyltetrahydrofolate <=> Tetrahydrofolate. Reaction R00943. No gene is listed for this step.

Further reactions
  5-Methyltetrahydrofolate <=> Tetrahydrofolate. 5-Methyltetrahydrofolate + L-Homocysteine <=> Tetrahydrofolate + L-Methionine (R00946, EC 2.1.1.13). Catalysed by 5-methyltetrahydrofolate--homocysteine methyltransferase: metH (FJK98_19485).
  Tetrahydrofolate <=> 5,10-Methylenetetrahydrofolate. [Protein]-S8-aminomethyldihydrolipoyllysine + Tetrahydrofolate <=> Dihydrolipoylprotein + 5,10-Methylenetetrahydrofolate + Ammonia (R04125, EC 2.1.2.10). Catalysed by glycine cleavage system T protein (aminomethyltransferase): gcvT (FJK98_24360).
  5,10-Methylenetetrahydrofolate <=> Tetrahydrofolate. 5,10-Methylenetetrahydrofolate + dUMP + NADPH + H+ <=> Tetrahydrofolate + dTMP + NADP+ (R06613, EC 2.1.1.148). Catalysed by thymidylate synthase (FAD): FJK98_07875.
  5,10-Methylenetetrahydrofolate => 5-Methyltetrahydrofolate. 5-Methyltetrahydrofolate + NAD+ <=> 5,10-Methylenetetrahydrofolate + NADH + H+ (R07168, EC 1.5.1.54). Catalysed by methylenetetrahydrofolate reductase (NADH): metF (FJK98_23950).
  5,10-Methenyltetrahydrofolate => Folinic acid. Folinic acid <=> 5,10-Methenyltetrahydrofolate + H2O (R02300, EC 2.1.2.10). Catalysed by glycine cleavage system T protein (aminomethyltransferase): gcvT.
  Folinic acid => 5,10-Methenyltetrahydrofolate. ATP + Folinic acid + H+ <=> ADP + Orthophosphate + 5,10-Methenyltetrahydrofolate (R02301, EC 6.3.3.2). Catalysed by 5-formyltetrahydrofolate cyclo-ligase: FJK98_03755.
  5,10-Methenyltetrahydrofolate => Tetrahydrofolate. 5'-Phosphoribosylglycinamide + 5,10-Methenyltetrahydrofolate + H2O <=> 5'-Phosphoribosyl-N-formylglycinamide + Tetrahydrofolate (R04326, EC 2.1.2.2). Catalysed by phosphoribosylglycinamide formyltransferase 1: FJK98_28240.
  10-Formyltetrahydrofolate => Tetrahydrofolate. L-Methionyl-tRNA + 10-Formyltetrahydrofolate <=> Tetrahydrofolate + N-Formylmethionyl-tRNA (R03940, EC 2.1.2.9). Catalysed by methionyl-tRNA formyltransferase: FJK98_11010.
  10-Formyltetrahydrofolate <=> Tetrahydrofolate. 10-Formyltetrahydrofolate + 5'-Phosphoribosylglycinamide <=> Tetrahydrofolate + 5'-Phosphoribosyl-N-formylglycinamide (R04325, EC 2.1.2.2). Catalysed by phosphoribosylglycinamide formyltransferase 1: FJK98_28240.
  10-Formyltetrahydrofolate <=> Tetrahydrofolate. 10-Formyltetrahydrofolate + 1-(5'-Phosphoribosyl)-5-amino-4-imidazolecarboxamide <=> Tetrahydrofolate + 1-(5'-Phosphoribosyl)-5-formamido-4-imidazolecarboxamide (R04560, EC 2.1.2.3). Catalysed by phosphoribosylaminoimidazolecarboxamide formyltransferase / IMP cyclohydrolase: purH (FJK98_28235).

Modules complete in this genome
  Methionine degradation (M00035)
  Cysteine biosynthesis, homocysteine + serine => cysteine (M00338)
  Glycine cleavage system (M00621)
